Glycolysis in Aporhodopirellula sallentina SM41

Class: Carbohydrate degradation. Proteins placed by automatic annotation (unreviewed entries).

Sub-pathway: D-glyceraldehyde 3-phosphate and glycerone phosphate from D-glucose
Step 2 of 4: glucose-6-phosphate isomerase (EC 5.3.1.9). Genes: pgi (RSSM_00756, M5U8K0)
  alpha-D-glucose 6-phosphate = beta-D-fructose 6-phosphate [RHEA:11816]
Step 3 of 4: diphosphate--fructose-6-phosphate 1-phosphotransferase (EC 2.7.1.90). Genes: pfp (RSSM_06417, M5U2N5), pfp (RSSM_00992, M5U7Y9)
  beta-D-fructose 6-phosphate + diphosphate = beta-D-fructose 1,6-bisphosphate + phosphate + H(+) [RHEA:13613]
Step 4 of 4: fructose-bisphosphate aldolase (EC 4.1.2.13). Genes: RSSM_03850 (M5U0G3)
  beta-D-fructose 1,6-bisphosphate = D-glyceraldehyde 3-phosphate + dihydroxyacetone phosphate [RHEA:14729]

Sub-pathway: D-glyceraldehyde 3-phosphate from glycerone phosphate
Step 1 of 1: triose-phosphate isomerase (EC 5.3.1.1). Genes: tpiA (RSSM_06802, M5TRT6)
  D-glyceraldehyde 3-phosphate = dihydroxyacetone phosphate [RHEA:18585]

Sub-pathway: pyruvate from D-glyceraldehyde 3-phosphate
Step 2 of 5: phosphoglycerate kinase (EC 2.7.2.3). Genes: pgk (RSSM_05894, M5TU08)
  (2R)-3-phosphoglycerate + ATP = (2R)-3-phospho-glyceroyl phosphate + ADP [RHEA:14801]
Step 3 of 5: phosphoglycerate mutase (2,3-diphosphoglycerate-dependent) (EC 5.4.2.11); phosphoglycerate mutase (2,3-diphosphoglycerate-independent) (EC 5.4.2.12). Genes: RSSM_05986 (M5TU35)
  (2R)-2-phosphoglycerate = (2R)-3-phosphoglycerate [RHEA:15901]
Step 4 of 5: phosphopyruvate hydratase (EC 4.2.1.11). Genes: eno (RSSM_03762, M5UFL5), eno (RSSM_01709, M5ULG4)
  (2R)-2-phosphoglycerate = phosphoenolpyruvate + H2O [RHEA:10164]
Step 5 of 5: pyruvate kinase (EC 2.7.1.40). Genes: RSSM_02838 (M5U2P2), RSSM_03864 (M5UFI5)
  pyruvate + ATP = phosphoenolpyruvate + ADP + H(+) [RHEA:18157]
